1,6-anhydro-N-acetylmuramate degradation in Methylobacterium radiotolerans JCM 2831

Class: Amino-sugar metabolism. Proteins placed by automatic annotation (unreviewed entries).

Member: anhydro-N-acetylmuramic acid kinase (EC 2.7.1.170). Genes: anmK (Mrad2831_2759, B1M327)
  1,6-anhydro-N-acetyl-beta-muramate + ATP + H2O = N-acetyl-D-muramate 6-phosphate + ADP + H(+) [RHEA:24952]
